Taurine and hypotaurine metabolism - Thalassomonas haliotis
KEGG pathway that00430
Organism: Thalassomonas haliotis (Prokaryotes > Bacteria > other Gammaproteobacteria > Thalassomonas)
Projected from a reference pathway through KEGG orthologs, so not all of it need apply to this organism.
Class: Metabolism > Metabolism of other amino acids

Phosphate acetyltransferase-acetate kinase pathway, acetyl-CoA => acetate (module M00579, complete in this genome)
(1) Acetyl-CoA <=> Acetyl phosphate. Acetyl-CoA + Orthophosphate <=> CoA + Acetyl phosphate (R00230, EC 2.3.1.8). Catalysed by phosphate acetyltransferase: pta (H3N35_15705).
(2) Acetyl phosphate <=> Acetate. ATP + Acetate <=> ADP + Acetyl phosphate (R00315, EC 2.7.2.1). Catalysed by acetate kinase: H3N35_15700.

Further reactions
- L-Glutamate => 2-Oxoglutarate. L-Glutamate + NAD+ + H2O <=> 2-Oxoglutarate + Ammonia + NADH + H+ (R00243, EC 1.4.1.2). Catalysed by glutamate dehydrogenase: H3N35_15780.
- Taurine => Sulfoacetaldehyde. Taurine + H2O + 2 Ferricytochrome c <=> Sulfoacetaldehyde + Ammonia + 2 Ferrocytochrome c + 2 H+ (R01685, EC 1.4.2.-). Catalysed by taurine dehydrogenase large subunit: H3N35_04180.
- Taurine => 5-L-Glutamyl-taurine. (5-L-Glutamyl)-peptide + Taurine <=> Peptide + 5-L-Glutamyl-taurine (R01687, EC 2.3.2.2). Catalysed by gamma-glutamyltranspeptidase / glutathione hydrolase: ggt (H3N35_10140), ggt (H3N35_16375).
- L-Alanine <=> Pyruvate. L-Alanine + NAD+ + H2O <=> Pyruvate + Ammonia + NADH + H+ (R00396, EC 1.4.1.1). Catalysed by alanine dehydrogenase: ald (H3N35_14100).

Compounds on the reference map, across all species
Pyruvate; Acetyl-CoA; L-Glutamate; 2-Oxoglutarate; Acetate; L-Alanine; Acetaldehyde; Sulfite; L-Cysteine; Acetyl phosphate; Taurine; L-Cysteate; Hypotaurine; Sulfoacetaldehyde; 3-Sulfino-L-alanine; Cysteamine; Taurocyamine; N-Phosphotaurocyamine; Taurocholate; 2-Hydroxyethanesulfonate; 5-L-Glutamyl-taurine; Aminoacetaldehyde; Sulfoacetate; Sulfoacetyl-CoA

Modules complete in this genome
- Phosphate acetyltransferase-acetate kinase pathway, acetyl-CoA => acetate (M00579)

Related pathways
- Cysteine and methionine metabolism; Cyanoamino acid metabolism; Glutathione metabolism; Pyruvate metabolism; Sulfur metabolism
